Lysine biosynthesis - Paracoccus aminophilus
KEGG pathway pami00300
Organism: Paracoccus aminophilus (Prokaryotes > Bacteria > Alphaproteobacteria > Paracoccus)
Projected from a reference pathway through KEGG orthologs, so not all of it need apply to this organism.
Class: Metabolism > Amino acid metabolism

[Lysine biosynthesis, succinyl-DAP pathway, aspartate => lysine (module M00016, complete in this genome)]
(1) L-Aspartate => 4-Phospho-L-aspartate. ATP + L-Aspartate <=> ADP + 4-Phospho-L-aspartate (R00480, EC 2.7.2.4). Catalysed by aspartate kinase: JCM7686_2962.
(2) 4-Phospho-L-aspartate => L-Aspartate 4-semialdehyde. L-Aspartate 4-semialdehyde + Orthophosphate + NADP+ <=> 4-Phospho-L-aspartate + NADPH + H+ (R02291, EC 1.2.1.11). Catalysed by aspartate-semialdehyde dehydrogenase: JCM7686_3419.
(3) L-Aspartate 4-semialdehyde => (2S,4S)-4-Hydroxy-2,3,4,5-tetrahydrodipicolinate. L-Aspartate 4-semialdehyde + Pyruvate <=> (2S,4S)-4-Hydroxy-2,3,4,5-tetrahydrodipicolinate + H2O (R10147, EC 4.3.3.7). Catalysed by 4-hydroxy-tetrahydrodipicolinate synthase: JCM7686_1800, JCM7686_0491.
(4) (2S,4S)-4-Hydroxy-2,3,4,5-tetrahydrodipicolinate => 2,3,4,5-Tetrahydrodipicolinate. 2,3,4,5-Tetrahydrodipicolinate + NAD+ + H2O <=> (2S,4S)-4-Hydroxy-2,3,4,5-tetrahydrodipicolinate + NADH + H+ (R04198, EC 1.17.1.8). Catalysed by 4-hydroxy-tetrahydrodipicolinate reductase: JCM7686_3447. Alternatively: 2,3,4,5-Tetrahydrodipicolinate + NADP+ + H2O <=> (2S,4S)-4-Hydroxy-2,3,4,5-tetrahydrodipicolinate + NADPH + H+ (R04199, EC 1.17.1.8). Catalysed by 4-hydroxy-tetrahydrodipicolinate reductase: JCM7686_3447.
(5) 2,3,4,5-Tetrahydrodipicolinate => N-Succinyl-2-L-amino-6-oxoheptanedioate. Succinyl-CoA + 2,3,4,5-Tetrahydrodipicolinate + H2O <=> CoA + N-Succinyl-2-L-amino-6-oxoheptanedioate (R04365, EC 2.3.1.117). Catalysed by 2,3,4,5-tetrahydropyridine-2,6-dicarboxylate N-succinyltransferase: JCM7686_0380.
(6) N-Succinyl-2-L-amino-6-oxoheptanedioate <=> N-Succinyl-LL-2,6-diaminoheptanedioate. N-Succinyl-LL-2,6-diaminoheptanedioate + 2-Oxoglutarate <=> N-Succinyl-2-L-amino-6-oxoheptanedioate + L-Glutamate (R04475, EC 2.6.1.17). Catalysed by acetylornithine/N-succinyldiaminopimelate aminotransferase: JCM7686_3060.
(7) N-Succinyl-LL-2,6-diaminoheptanedioate => LL-2,6-Diaminoheptanedioate. N-Succinyl-LL-2,6-diaminoheptanedioate + H2O <=> Succinate + LL-2,6-Diaminoheptanedioate (R02734, EC 3.5.1.18). Catalysed by succinyl-diaminopimelate desuccinylase: JCM7686_1057, JCM7686_0655, JCM7686_pAMI4p075.
(8) LL-2,6-Diaminoheptanedioate <=> meso-2,6-Diaminoheptanedioate (R02735, EC 5.1.1.7). Catalysed by diaminopimelate epimerase: JCM7686_0224.
(9) meso-2,6-Diaminoheptanedioate => L-Lysine. meso-2,6-Diaminoheptanedioate <=> L-Lysine + CO2 (R00451, EC 4.1.1.20). Catalysed by diaminopimelate decarboxylase: JCM7686_0520, JCM7686_pAMI5p005.

[Further reactions]
* 2-Oxoadipate <=> L-2-Aminoadipate. L-2-Aminoadipate + 2-Oxoglutarate <=> 2-Oxoadipate + L-Glutamate (R01939, EC 2.6.1.39). Catalysed by 2-aminoadipate transaminase: JCM7686_0209.
* meso-2,6-Diaminoheptanedioate => UDP-N-acetylmuramoyl-L-alanyl-gamma-D-glutamyl-meso-2,6-diaminopimelate. ATP + UDP-N-acetylmuramoyl-L-alanyl-D-glutamate + meso-2,6-Diaminoheptanedioate <=> ADP + Orthophosphate + UDP-N-acetylmuramoyl-L-alanyl-gamma-D-glutamyl-meso-2,6-diaminopimelate (R02788, EC 6.3.2.13). Catalysed by UDP-N-acetylmuramoyl-L-alanyl-D-glutamate--2,6-diaminopimelate ligase: JCM7686_2548.
* UDP-N-acetylmuramoyl-L-alanyl-gamma-D-glutamyl-meso-2,6-diaminopimelate => UDP-N-acetylmuramoyl-L-alanyl-D-glutamyl-6-carboxy-L-lysyl-D-alanyl-D-alanine. ATP + UDP-N-acetylmuramoyl-L-alanyl-gamma-D-glutamyl-meso-2,6-diaminopimelate + D-Alanyl-D-alanine <=> ADP + Orthophosphate + UDP-N-acetylmuramoyl-L-alanyl-D-glutamyl-6-carboxy-L-lysyl-D-alanyl-D-alanine (R04617, EC 6.3.2.10). Catalysed by UDP-N-acetylmuramoyl-tripeptide--D-alanyl-D-alanine ligase: JCM7686_2547.
* L-Homoserine <=> L-Aspartate 4-semialdehyde. L-Homoserine + NAD+ <=> L-Aspartate 4-semialdehyde + NADH + H+ (R01773, EC 1.1.1.3). Catalysed by homoserine dehydrogenase: JCM7686_1915.
* L-Homoserine <=> L-Aspartate 4-semialdehyde. L-Homoserine + NADP+ <=> L-Aspartate 4-semialdehyde + NADPH + H+ (R01775, EC 1.1.1.3). Catalysed by homoserine dehydrogenase: JCM7686_1915.

[Modules complete in this genome]
* Lysine biosynthesis, succinyl-DAP pathway, aspartate => lysine (M00016)
